L-proline biosynthesis in Leishmania panamensis

Class: Amino-acid biosynthesis. Proteins placed by automatic annotation (unreviewed entries).

Sub-pathway: L-glutamate 5-semialdehyde from L-glutamate
Step 2 of 2: glutamate-5-semialdehyde dehydrogenase (EC 1.2.1.41). Genes: LPMP_323320 (A0A088RZ70)
  L-glutamate 5-semialdehyde + phosphate + NADP(+) = L-glutamyl 5-phosphate + NADPH + H(+) [RHEA:19541]

Sub-pathway: L-proline from L-glutamate 5-semialdehyde
Step 1 of 1: pyrroline-5-carboxylate reductase (EC 1.5.1.2). Genes: P5CR (LPMP_131550, A0A088RKP5)
  L-proline + NAD(+) = (S)-1-pyrroline-5-carboxylate + NADH + 2 H(+) [RHEA:14105]
  L-proline + NADP(+) = (S)-1-pyrroline-5-carboxylate + NADPH + 2 H(+) [RHEA:14109]
